Organism: Aeromonas dhakensis. Proteins placed by automatic annotation (unreviewed entries).

Sub-pathway: glutathione from L-cysteine and L-glutamate
Step 1 of 2: glutamate--cysteine ligase (EC 6.3.2.2). Genes: gshA (HMPREF1171_04281, K1J6F7)
  L-cysteine + L-glutamate + ATP = gamma-L-glutamyl-L-cysteine + ADP + phosphate + H(+) [RHEA:13285]
Step 2 of 2: glutathione synthase (EC 6.3.2.3). Genes: gshB (HMPREF1171_02274, K1JMT1)
  gamma-L-glutamyl-L-cysteine + glycine + ATP = glutathione + ADP + phosphate + H(+) [RHEA:13557]

Not placed at a step:
Other members. Genes: HMPREF1171_02493 (K1K764)

Pathway: glutathione biosynthesis (sulfur metabolism) in Aeromonas dhakensis.
